Isomerases: racemases and epimerases (EC 5.1) in the metabolic network rhea_YERPE of Yersinia pestis

- glutamate racemase: D-glutamate <=> L-glutamate [generic compartment 1]. Genes: YPO3909. EC 5.1.1.3
- amino-acid racemase: D-arginine <=> L-arginine [generic compartment 1]. Genes: YPO1687. EC 5.1.1.10
- amino-acid racemase: an L-alpha-amino acid <=> a D-alpha-amino acid [generic compartment 1]. Genes: YPO1687. EC 5.1.1.10
- L-rhamnose mutarotase: alpha-L-rhamnose <=> beta-L-rhamnose [generic compartment 1]. Genes: YPO0326. EC 5.1.3.32
- N-acetylneuraminate epimerase: N-acetyl-beta-neuraminate <=> N-acetyl-alpha-neuraminate [generic compartment 1]. Genes: YPO1858. EC 5.1.3.24
- N-acylglucosamine-6-phosphate 2-epimerase: an N-acyl-D-mannosamine 6-phosphate <=> an N-acyl-D-glucosamine 6-phosphate [generic compartment 1]. Genes: YPO3023. EC 5.1.3.9
- ADP-glyceromanno-heptose 6-epimerase: ADP-D-glycero-beta-D-manno-heptose <=> ADP-L-glycero-beta-D-manno-heptose [generic compartment 1]. Genes: YPO0058. EC 5.1.3.20
- 3-hydroxybutyryl-CoA epimerase: (3S)-3-hydroxybutanoyl-CoA <=> (3R)-3-hydroxybutanoyl-CoA [generic compartment 1]. Genes: YPO3766 or YPO2747. EC 5.1.2.3
- UDP-N-acetylglucosamine 2-epimerase (non-hydrolyzing): UDP-N-acetyl-alpha-D-mannosamine <=> UDP-N-acetyl-alpha-D-glucosamine [generic compartment 1]. Genes: YPO3864. EC 5.1.3.14
- UDP-glucose 4-epimerase: UDP-alpha-D-galactose <=> UDP-alpha-D-glucose [generic compartment 1]. Genes: YPO1139. EC 5.1.3.2
- amino-acid racemase: L-lysine <=> D-lysine [generic compartment 1]. Genes: YPO1687. EC 5.1.1.10
- alanine racemase: D-alanine <=> L-alanine [generic compartment 1]. Genes: YPO0321. EC 5.1.1.1
- diaminopimelate epimerase: meso-2,6-diaminopimelate <=> (2S,6S)-2,6-diaminopimelate [generic compartment 1]. Genes: YPO3845. EC 5.1.1.7
